Pathway: Valine, leucine and isoleucine degradation - Candidatus Pseudothioglobus singularis
KEGG pathway tsn00280
Organism: Candidatus Pseudothioglobus singularis (Prokaryotes > Bacteria > other Gammaproteobacteria > Pseudothioglobus)
Derived from the reference map by orthology, which does not show that the pathway is active here.
Class: Metabolism > Amino acid metabolism

## Leucine degradation, leucine => acetoacetate + acetyl-CoA (module M00036, partly present)
(1) L-Leucine <=> 4-Methyl-2-oxopentanoate. L-Leucine + 2-Oxoglutarate <=> 4-Methyl-2-oxopentanoate + L-Glutamate (R01090, EC 2.6.1.42). Catalysed by branched-chain amino acid aminotransferase: W908_05005.
(2) 4-Methyl-2-oxopentanoate + Enzyme N6-(lipoyl)lysine => [Dihydrolipoyllysine-residue (2-methylpropanoyl)transferase] S-(3-methylbutanoyl)dihydrolipoyllysine. Reaction R07601 then R07602. No gene is listed for this step.
(3) [Dihydrolipoyllysine-residue (2-methylpropanoyl)transferase] S-(3-methylbutanoyl)dihydrolipoyllysine => 3-Methylbutanoyl-CoA + Enzyme N6-(dihydrolipoyl)lysine. Reaction R04097. No gene is listed for this step.
(4) Enzyme N6-(dihydrolipoyl)lysine => Enzyme N6-(lipoyl)lysine. Enzyme N6-(dihydrolipoyl)lysine + NAD+ <=> Enzyme N6-(lipoyl)lysine + NADH + H+ (R07618, EC 1.8.1.4). Catalysed by dihydrolipoyl dehydrogenase: W908_07500.
(5) From the product of step 3: 3-Methylbutanoyl-CoA => 3-Methylcrotonyl-CoA. 3-Methylbutanoyl-CoA + FAD <=> 3-Methylcrotonyl-CoA + FADH2 (R04095, EC 1.3.8.7). Catalysed by acyl-CoA dehydrogenase: W908_01595.
(6) 3-Methylcrotonyl-CoA => 3-Methylglutaconyl-CoA. Reaction R04138. No gene is listed for this step.
(7) 3-Methylglutaconyl-CoA <=> (S)-3-Hydroxy-3-methylglutaryl-CoA. Reaction R02085. No gene is listed for this step.
(8) (S)-3-Hydroxy-3-methylglutaryl-CoA => Acetoacetate. (S)-3-Hydroxy-3-methylglutaryl-CoA <=> Acetyl-CoA + Acetoacetate (R01360, EC 4.1.3.4). Catalysed by hydroxymethylglutaryl-CoA lyase: W908_00945.

## Further reactions
* (S)-2-Methylbutanoyl-CoA => 2-Methylbut-2-enoyl-CoA. (S)-2-Methylbutanoyl-CoA + Acceptor <=> 2-Methylbut-2-enoyl-CoA + Reduced acceptor (R03172, EC 1.3.8.7). Catalysed by acyl-CoA dehydrogenase: W908_01595.
* 2-Methylacetoacetyl-CoA => Propanoyl-CoA + Acetyl-CoA. Propanoyl-CoA + Acetyl-CoA <=> CoA + 2-Methylacetoacetyl-CoA (R00927, EC 2.3.1.16). Catalysed by acetyl-CoA acyltransferase: W908_01535.
* Acetyl-CoA <=> Acetoacetyl-CoA. 2 Acetyl-CoA <=> CoA + Acetoacetyl-CoA (R00238, EC 2.3.1.16, 2.3.1.9). Catalysed by acetyl-CoA C-acetyltransferase: W908_03165; acetyl-CoA acyltransferase: W908_01535.
* 2-Methylpropanoyl-CoA => 2-Methylprop-2-enoyl-CoA. 2-Methylpropanoyl-CoA + Acceptor <=> 2-Methylprop-2-enoyl-CoA + Reduced acceptor (R02661, EC 1.3.8.7). Catalysed by acyl-CoA dehydrogenase: W908_01595.
* (S)-3-Hydroxyisobutyrate <=> (S)-Methylmalonate semialdehyde. (S)-3-Hydroxyisobutyrate + NAD+ <=> (S)-Methylmalonate semialdehyde + NADH + H+ (R05066, EC 1.1.1.31). Catalysed by 3-hydroxyisobutyrate dehydrogenase: W908_00705.
* (S)-Methylmalonate semialdehyde => Methylmalonate. (S)-Methylmalonate semialdehyde + NAD+ + H2O <=> Methylmalonate + NADH + H+ (R03869, EC 1.2.1.3). Catalysed by aldehyde dehydrogenase (NAD+): W908_03365, W908_05380.
* Acetoacetate => Acetoacetyl-CoA. ATP + Acetoacetate + CoA <=> AMP + Diphosphate + Acetoacetyl-CoA (R01357, EC 6.2.1.16). Catalysed by acetoacetyl-CoA synthetase: W908_01890.
* L-Valine <=> 3-Methyl-2-oxobutanoic acid. L-Valine + 2-Oxoglutarate <=> 3-Methyl-2-oxobutanoic acid + L-Glutamate (R01214, EC 2.6.1.42). Catalysed by branched-chain amino acid aminotransferase: W908_05005.
* 2-Methyl-3-oxopropanoate => Propanoyl-CoA. 2-Methyl-3-oxopropanoate + CoA + NAD+ <=> Propanoyl-CoA + CO2 + NADH + H+ (R00922, EC 1.2.1.27). Catalysed by malonate-semialdehyde dehydrogenase (acetylating) / methylmalonate-semialdehyde dehydrogenase: W908_00965.
* L-Isoleucine <=> (S)-3-Methyl-2-oxopentanoic acid. L-Isoleucine + 2-Oxoglutarate <=> (S)-3-Methyl-2-oxopentanoic acid + L-Glutamate (R02199, EC 2.6.1.42). Catalysed by branched-chain amino acid aminotransferase: W908_05005.
